Organism: Ostreococcus lucimarinus
Source: MapMan bin assignment (Mercator4 X4, Ensembl Plants 39)

Genes assigned to this bin (1):
- OSTLU_16988 (predicted protein)

MapMan bin: Cell cycle > interphase > DNA replication > maturation > DNA ligase (LIG1)
Identifier: 13.2.2.4.3
Parent bin: Cell cycle > interphase > DNA replication > maturation
